Organism: Celerinatantimonas diazotrophica. Proteins placed by automatic annotation (unreviewed entries).

Sub-pathway: CMP-3-deoxy-D-manno-octulosonate from 3-deoxy-D-manno-octulosonate and CTP
Step 1 of 1: 3-deoxy-manno-octulosonate cytidylyltransferase (EC 2.7.7.38). Genes: kdsB (EV690_3529, A0A4R1J7R3)
  3-deoxy-alpha-D-manno-oct-2-ulosonate + CTP = CMP-3-deoxy-beta-D-manno-octulosonate + diphosphate [RHEA:23448]

Pathway: CMP-3-deoxy-D-manno-octulosonate biosynthesis (nucleotide-sugar biosynthesis) in Celerinatantimonas diazotrophica.
